Proline biosynthesis in Labilithrix luteola DSM 27648

Genome GCF_001263205.1 (Myxococcota); 3 of 4 orthologous groups present.

- ProB, Glutamate 5-kinase (COG0263; EC 2.7.2.11): AKJ09_RS14880 (WP_146647862.1, 360 aa)
- ProA, Gamma-glutamyl phosphate reductase (COG0014; EC 1.2.1.41): AKJ09_RS18425 (WP_146648511.1, 482 aa), AKJ09_RS42910 (WP_146653635.1, 419 aa)
- ProC, Pyrroline-5-carboxylate reductase (COG0345; EC 1.5.1.2): AKJ09_RS02615 (WP_146645596.1, 261 aa), AKJ09_RS18185 (WP_146648467.1, 279 aa)
Not found in this genome: OCDMu (COG2423)
